Oxidative Phosphorylation in Silvibacterium bohemicum S15
Subsystem of EMBL GEMs Silvibacterium bohemicum S15, a genome-scale metabolic model of Silvibacterium bohemicum S15. It holds 10 reactions and 16 genes.
The model file names no subsystems; reactions are grouped by the subsystem or pathway that their identifiers have in BiGG, VMH, KEGG or MetaCyc, so a group may be only a fragment of its pathway.

1. Glucose dehydrogenase (ubiquinone-8 as acceptor) (GLCDe)
   Ubiquinone-8 [cytosol] + D-Glucose [extracellular space] + H2O [extracellular space] -> Ubiquinol-8 [cytosol] + D-Gluconate [extracellular space] + H+ [extracellular space]
   Genes: WP_050060386.1

2. Glucose dehydrogenase (ubiquinone-8 as acceptor) (periplasm) (GLCDpp)
   Ubiquinone-8 [cytosol] + D-Glucose [periplasm] + H2O [periplasm] -> Ubiquinol-8 [cytosol] + D-Gluconate [periplasm] + H+ [periplasm]
   Genes: WP_050060386.1

3. L-Lactate dehydrogenase (ubiquinone) (L_LACD2), EC 1.1.2.3
   L-Lactate + Ubiquinone-8 -> Pyruvate + Ubiquinol-8  (cytosol)
   Genes: WP_050061559.1 and WP_050061778.1 and WP_082125828.1

4. Pyruvate oxidase (POX)
   H2O + Pyruvate + Ubiquinone-8 -> Acetate + CO2 + Ubiquinol-8  (cytosol)
   Genes: WP_050060270.1 or WP_050062012.1

5. L-Lactate dehydrogenase (menaquinone) (L_LACD3), EC 1.1.2.3
   L-Lactate + Menaquinone 8 -> Menaquinol 8 + Pyruvate  (cytosol)
   Genes: WP_050061559.1 and WP_050061778.1 and WP_082125828.1

6. NADPH Quinone Reductase (Ubiquinone-8) (NADPHQR2)
   H+ + NADPH + Ubiquinone-8 -> NADP+ + Ubiquinol-8  (cytosol)
   Genes: WP_050059601.1

7. NAD transhydrogenase (NADTRHD), EC 1.6.1.3
   NAD+ + NADPH -> NADH + NADP+  (cytosol)
   Genes: WP_050060533.1

8. QRr
   H+ + NADPH + Ubiquinone -> NADP+ + Ubiquinol  (cytosol)
   Genes: WP_050058885.1

9. Thioredoxin reductase (NADPH) (TRDR), EC 1.8.1.9
   H+ + NADPH + Oxidized thioredoxin -> NADP+ + Reduced thioredoxin  (cytosol)
   Genes: WP_050057500.1 or WP_050057542.1 or WP_050058193.1 or WP_050059194.1 or WP_050061333.1 or WP_050062357.1 or (WP_050058193.1 and WP_050062357.1) or (WP_050058193.1 and WP_082125732.1)

10. Thiosulfate Dehydrogenase Demethylmenaquinol 8  periplasm (TSULDHpp2)
   2-Demethylmenaquinol 8 [cytosol] + 2 H+ [periplasm] + Thiosulfate [periplasm] -> 2-Demethylmenaquinone 8 [cytosol] + 2 H+ [cytosol] + Hydrogen sulfide [periplasm] + Sulfite [periplasm]

Genes: WP_050060386.1, WP_050061559.1, WP_050061778.1, WP_082125828.1, WP_050059601.1, WP_050060533.1, WP_050060270.1, WP_050062012.1, WP_050058885.1, WP_050057500.1, WP_050057542.1, WP_050058193.1, WP_050059194.1, WP_050061333.1, WP_050062357.1, WP_082125732.1